MapMan bin: Carbohydrate metabolism > sucrose metabolism > biosynthesis > cytosolic UDP-glucose pyrophosphorylase
Species: Solanum tuberosum
Database: MapMan bin assignment (PLAZA 5.0)
Identifier: 3.1.2.6
Parent bin: Carbohydrate metabolism > sucrose metabolism > biosynthesis

Genes assigned to this bin (2):
- PGSC0003DMG401031123
- LOC102577726 (UDP-glucose pyrophosphorylase precursor)
